One subsystem of Williamsia_sp__Leaf354_SEED_model (roschlec/phdproject), a genome-scale metabolic model of Williamsia sp. Leaf354: 42 reactions and 32 genes.
The model file names no subsystems; reactions are grouped by the subsystem or pathway that their identifiers have in BiGG, VMH, KEGG or MetaCyc, so a group may be only a fragment of its pathway.

1. Uroporphyrinogen I carboxy-lyase, EC 4.1.1.37
   4 H+ + UroporphyrinogenI <-> 4 CO2 + CoproporphyrinogenI  (cytosol_0)
   Genes: fig|1736349.4.peg.2015

2. S-Adenosyl-L-methionine:precorrin-4 C20-methyltransferase, EC 2.1.1.130
   S-Adenosyl-L-methionine + Precorrin 2 <-> S-Adenosyl-homocysteine + H+ + Precorrin 3A  (cytosol_0)
   Genes: fig|1736349.4.peg.1813

3. Precorrin 5 <=> Precorrin 6X, EC 2.1.1.152
   H2O + S-Adenosyl-L-methionine + Precorrin 5 <-> S-Adenosyl-homocysteine + Acetate + 2 H+ + Precorrin 6A  (cytosol_0)
   Genes: fig|1736349.4.peg.3401

4. cobalt-precorrin-4 methyltransferase, EC 2.1.1.133
   S-Adenosyl-L-methionine + Cobalt-precorrin 4 <-> S-Adenosyl-homocysteine + H+ + Cobalt-precorrin 5  (cytosol_0)
   Genes: fig|1736349.4.peg.1815

5. S Adenosyl L methionine 1 precorrin 6Y C5 15 methyltransferase C 12 decarboxylating, EC 2.1.1.132
   2 S-Adenosyl-L-methionine + Precorrin 6B <-> CO2 + 2 S-Adenosyl-homocysteine + 2 H+ + Precorrin 8  (cytosol_0)
   Genes: fig|1736349.4.peg.1816 or fig|1736349.4.peg.1816

6. S-adenosyl-L-methionine:precorrin-4 C11 methyltransferase, EC 2.1.1.133
   S-Adenosyl-L-methionine + Precorrin 4 <-> S-Adenosyl-homocysteine + H+ + Precorrin 5  (cytosol_0)
   Genes: fig|1736349.4.peg.1815

7. S-Adenosyl-L-methionine:precorrin-3B C17-methyltransferase, EC 2.1.1.131
   S-Adenosyl-L-methionine + Precorrin 3B <-> S-Adenosyl-homocysteine + 2 H+ + Precorrin 4  (cytosol_0)
   Genes: fig|1736349.4.peg.1813

8. precorrin-3B C17-methyltransferase, EC 2.1.1.131
   S-Adenosyl-L-methionine + Cobalt-precorrin 3 <-> S-Adenosyl-homocysteine + Cobalt-precorrin 4  (cytosol_0)
   Genes: fig|1736349.4.peg.1813

9. S adenosyl L methionine precorrin 7 C15 methyltransferase C 12 decarboxylating, EC 2.1.1.196
   S-Adenosyl-L-methionine + Cobalt-precorrin 7 <-> CO2 + S-Adenosyl-homocysteine + Cobalt-precorrin 8  (cytosol_0)
   Genes: fig|1736349.4.peg.1816

10. rxn07588, EC 2.1.1.-, 2.1.1.132
   S-Adenosyl-L-methionine + Cobalt-precorrin 6B <-> S-Adenosyl-homocysteine + H+ + Cobalt-precorrin 7  (cytosol_0)
   Genes: fig|1736349.4.peg.1816

11. precorrin-8X methylmutase, EC 5.4.1.2, 5.4.99.60
   2 H+ + Cobalt-precorrin 8 <-> Cobyrinate  (cytosol_0)
   Genes: fig|1736349.4.peg.1812 or fig|1736349.4.peg.2864

12. cobyrinate L glutamine amido ligase ADP forming, EC 6.3.5.11
   2 H2O + 2 ATP + 2 L-Glutamine + Cobyrinate <-> 2 ADP + 2 Phosphate + 2 L-Glutamate + 2 H+ + Cob(II)yrinate diamide  (cytosol_0)
   Genes: fig|1736349.4.peg.2141

13. L-Glutamate:tRNA(Glu) ligase (AMP-forming), EC 6.1.1.17, 6.1.1.24
   ATP + L-Glutamate + tRNA-Glu -> PPi + AMP + H+ + L-Glutamyl-tRNA-Glu  (cytosol_0)
   Genes: fig|1736349.4.peg.2670

14. L glutamate semialdehyde NADP plus oxidoreductaseL glutamyl tRNAGlu forming, EC 1.2.1.70
   NADPH + H+ + L-Glutamyl-tRNA-Glu <-> NADP + L-Glutamate1-semialdehyde + tRNA-Glu  (cytosol_0)
   Genes: fig|1736349.4.peg.3851

15. (S)-4-Amino-5-oxopentanoate 4,5-aminomutase, EC 5.4.3.8
   5-Aminolevulinate <-> L-Glutamate1-semialdehyde  (cytosol_0)
   Genes: fig|1736349.4.peg.3824

16. adenosylcobyric acid synthase (glutamine-hydrolysing), EC 6.3.5.10
   4 H2O + 4 ATP + 4 L-Glutamine + Adenosyl cobyrinate diamide <-> 4 ADP + 4 Phosphate + 4 L-Glutamate + 4 H+ + Adenosylcobyric acid  (cytosol_0)
   Genes: fig|1736349.4.peg.2151

17. adenosylcobyric acid:(R)-1-aminopropan-2-yl phosphate ligase, EC 6.3.1.10
   ATP + (R)-1-Aminopropan-2-yl phosphate + Adenosylcobyric acid <-> ADP + Phosphate + H+ + Adenosyl cobinamide phosphate  (cytosol_0)
   Genes: fig|1736349.4.peg.2529

18. Adenosyl cobinamide phosphate guanyltransferase, EC 2.7.7.62
   GTP + Adenosyl cobinamide phosphate -> H+ + Adenosylcobinamide-GDP + PPi  (cytosol_0)
   Genes: unknown gene

19. Adenosylcobalamin 5'-phosphate synthase, EC 2.7.8.26
   alpha-Ribazole + Adenosylcobinamide-GDP <-> H+ + GMP + Calomide  (cytosol_0)
   Genes: fig|1736349.4.peg.2498

20. adenosylcobyric acid:(R)-1-aminopropan-2-ol ligase (ADP-forming), EC 6.3.1.10
   ATP + 1-Aminopropan-2-ol + Adenosylcobyric acid <-> ADP + Phosphate + H+ + Adenosyl cobinamide  (cytosol_0)
   Genes: fig|1736349.4.peg.2529

21. ATP:cobinamide Cobeta-adenosyltransferase, EC 2.5.1.17
   ATP + H+ + Cobinamide <-> Triphosphate + Adenosyl cobinamide  (cytosol_0)
   Genes: fig|1736349.4.peg.2142

22. ATP:cob(I)yrinic acid-a,c-diamide Cobeta-adenosyltransferase, EC 2.5.1.17
   ATP + H+ + Cob(I)yrinate diamide <-> Triphosphate + Adenosyl cobyrinate diamide  (cytosol_0)
   Genes: fig|1736349.4.peg.2142

23. rxn04413, EC 2.7.1.156
   GTP + Adenosyl cobinamide -> Adenosyl cobinamide phosphate + GDP + H+  (cytosol_0)
   Genes: unknown gene

24. cob(II)yrinic acid-a,c-diamide:FMN oxidoreductase, EC 1.16.8.1
   FMNH2 + 2 Cob(II)yrinate diamide <-> FMN + 3 H+ + 2 Cob(I)yrinate diamide  (cytosol_0)
   Genes: fig|1736349.4.peg.4000

25. Precorrin 8X 11,12-methylmutase, EC 5.4.1.2, 5.4.99.61
   3 H+ + Precorrin 8 <-> Hydrogenobyrinate  (cytosol_0)
   Genes: fig|1736349.4.peg.1812 or fig|1736349.4.peg.2864

26. cobalt precorrin 5A acylhydrolase, EC 3.7.1.12
   H2O + Cobalt-precorrin 5 <-> Acetaldehyde + Cobalt-precorrin 5B  (cytosol_0)
   Genes: fig|1736349.4.peg.1491

27. precorrin-6Y:NADP+ oxidoreductase, EC 1.3.1.54
   NADP + Precorrin 6B <-> NADPH + H+ + Precorrin 6A  (cytosol_0)
   Genes: fig|1736349.4.peg.1814

28. 5 aminolevulinate hydro lyase adding 5 aminolevulinate and cyclizing porphobilinogen forming, EC 4.2.1.24
   2 5-Aminolevulinate -> 2 H2O + H+ + Porphobilinogen  (cytosol_0)
   Genes: fig|1736349.4.peg.3848

29. porphobilinogen 4 2 carboxyethyl 3 carboxymethylpyrrol 2 ylmethyltransferase hydrolysing, EC 2.5.1.61, 4.3.1.8
   H2O + 4 Porphobilinogen -> 4 NH3 + Hydroxymethylbilane  (cytosol_0)
   Genes: fig|1736349.4.peg.3850

30. Hydroxymethylbilane hydro-lyase(cyclizing), EC 4.2.1.75
   Hydroxymethylbilane <-> H2O + UroporphyrinogenIII  (cytosol_0)
   Genes: fig|1736349.4.peg.3849 or fig|1736349.4.peg.3437

31. Uroporphyrinogen-III carboxy-lyase, EC 4.1.1.37
   4 H+ + UroporphyrinogenIII <-> 4 CO2 + CoproporphyrinogenIII  (cytosol_0)
   Genes: fig|1736349.4.peg.2015

32. Coproporphyrinogen:oxygen oxidoreductase(decarboxylating), EC 1.3.3.3
   O2 + 2 H+ + CoproporphyrinogenIII <-> 2 H2O + 2 CO2 + ProtoporphyrinogenIX  (cytosol_0)
   Genes: fig|1736349.4.peg.2594

33. Protoporphyrinogen-IX:oxygen oxidoreductase, EC 1.3.3.4
   3 O2 + 2 ProtoporphyrinogenIX <-> 6 H2O + 2 Protoporphyrin  (cytosol_0)
   Genes: fig|1736349.4.peg.2014

34. protoheme ferro lyase protoporphyrin forming, EC 4.99.1.1
   Protoporphyrin + Fe2+ <-> Heme + 2 H+  (cytosol_0)
   Genes: fig|1736349.4.peg.1882

35. protoheme IX farnesyltransferase, EC 2.5.1.-
   H2O + Heme + Farnesyldiphosphate <-> PPi + H+ + hemeO  (cytosol_0)
   Genes: fig|1736349.4.peg.1914

36. L-threonine-O-3-phosphate carboxy-lyase, EC 4.1.1.81
   H+ + L-Threonine phosphate -> CO2 + (R)-1-Aminopropan-2-yl phosphate  (cytosol_0)
   Genes: fig|1736349.4.peg.2525

37. Nicotinate nucleotide dimethylbenzimidazole phospho D ribosyltransferase, EC 2.4.2.21
   Nicotinate ribonucleotide + Dimethylbenzimidazole <-> H+ + Niacin + alpha-Ribazole 5'-phosphate  (cytosol_0)
   Genes: fig|1736349.4.peg.2497

38. alpha-ribazole 5-phosphate phosphatase, EC 3.1.3.73
   H2O + alpha-Ribazole 5'-phosphate -> Phosphate + alpha-Ribazole  (cytosol_0)
   Genes: unknown gene

39. S-Adenosyl-L-methionine:uroporphyrin-III C-methyltransferase, EC 4.99.1.4
   2 H+ + Siroheme <-> Sirohydrochlorin + Fe2+  (cytosol_0)
   Genes: fig|1736349.4.peg.2140 or fig|1736349.4.peg.2600 or fig|1736349.4.peg.3436

40. Fe(II):oxygen oxidoreductase, EC 1.16.3.1
   O2 + 4 H+ + 4 Fe2+ <-> 2 H2O + 4 fe3  (cytosol_0)
   Genes: fig|1736349.4.peg.342

41. precorrin-6A reductase, EC 1.3.1.54
   NADPH + H+ + Cobalt-precorrin 6 <-> NADP + Cobalt-precorrin 6B  (cytosol_0)
   Genes: fig|1736349.4.peg.1814

42. S-Adenosyl-L-methionine:uroporphyrin-III C-methyltransferase, EC 1.3.1.76
   NAD + Precorrin 2 -> Sirohydrochlorin + 2 H+ + NADH  (cytosol_0)
   Genes: unknown gene

Genes: fig|1736349.4.peg.3401, fig|1736349.4.peg.2015, fig|1736349.4.peg.1815, fig|1736349.4.peg.2529, fig|1736349.4.peg.1813, fig|1736349.4.peg.3850, fig|1736349.4.peg.3849, fig|1736349.4.peg.3437, fig|1736349.4.peg.2142, fig|1736349.4.peg.2670, fig|1736349.4.peg.3848, fig|1736349.4.peg.2525, fig|1736349.4.peg.3824, fig|1736349.4.peg.2151, fig|1736349.4.peg.1812, fig|1736349.4.peg.2864, fig|1736349.4.peg.1914, fig|1736349.4.peg.1491, fig|1736349.4.peg.1816, fig|1736349.4.peg.4000, fig|1736349.4.peg.2594, fig|1736349.4.peg.2498, fig|1736349.4.peg.2014, fig|1736349.4.peg.2141, fig|1736349.4.peg.342, fig|1736349.4.peg.2497, fig|1736349.4.peg.2140, fig|1736349.4.peg.2600, fig|1736349.4.peg.3436, fig|1736349.4.peg.1814, fig|1736349.4.peg.3851, fig|1736349.4.peg.1882

Subsystem: Porphyrin and chlorophyll metabolism